# Aminobenzoate degradation - Thermoleptolyngbya oregonensis
KEGG pathway tog00627
Organism: Thermoleptolyngbya oregonensis (Prokaryotes > Bacteria > Cyanobacteriota > Thermoleptolyngbya)
Genes are placed on KEGG's reference pathway by orthology. The organism may not use every step.
Class: Metabolism > Xenobiotics biodegradation and metabolism

Reactions:
  Benzoyl phosphate => Benzoate. Benzoyl phosphate + H2O <=> Benzoate + Orthophosphate (R01421, EC 3.6.1.7). Catalysed by acylphosphatase: HNI00_03840.
  Phenol => 4-Hydroxybenzoate. 4-Hydroxybenzoate <=> Phenol + CO2 (R01238, EC 4.1.1.61). Catalysed by flavin prenyltransferase: HNI00_11195.
  Benzonitrile => Benzoate. Benzonitrile + 2 H2O <=> Benzoate + Ammonia (R05591, EC 3.5.5.1). Catalysed by nitrilase: HNI00_21555.
  Benzamide => Benzoate. Benzamide + H2O <=> Benzoate + Ammonia (R05590, EC 3.5.1.4). Catalysed by amidase: HNI00_21295.
